Chorismate biosynthesis in Blautia faecicola

Class: Metabolic intermediate biosynthesis. Proteins placed by automatic annotation (unreviewed entries).

Sub-pathway: chorismate from D-erythrose 4-phosphate and phosphoenolpyruvate
Step 1 of 7: 3-deoxy-7-phosphoheptulonate synthase (EC 2.5.1.54). Genes: ETP43_00520 (A0A4Q1REB5), ETP43_06080 (A0A4Q1RGV4)
  D-erythrose 4-phosphate + phosphoenolpyruvate + H2O = 7-phospho-2-dehydro-3-deoxy-D-arabino-heptonate + phosphate [RHEA:14717]
Step 2 of 7: 3-dehydroquinate synthase (EC 4.2.3.4). Genes: aroB (ETP43_07640, A0A4Q1RHK1)
  7-phospho-2-dehydro-3-deoxy-D-arabino-heptonate = 3-dehydroquinate + phosphate [RHEA:21968]
Step 3 of 7: 3-dehydroquinate dehydratase (EC 4.2.1.10). Genes: aroD (ETP43_05460, A0A4Q1RGK4)
  3-dehydroquinate = 3-dehydroshikimate + H2O [RHEA:21096]
Step 4 of 7: shikimate dehydrogenase (NADP(+)) (EC 1.1.1.25); quinate/shikimate dehydrogenase [NAD(P)(+)] (EC 1.1.1.282); quinate/shikimate dehydrogenase (NAD(+)) (EC 1.1.1.24). Genes: aroE (ETP43_05465, A0A4Q1RGG1)
  shikimate + NADP(+) = 3-dehydroshikimate + NADPH + H(+) [RHEA:17737]
  shikimate + NAD(+) = 3-dehydroshikimate + NADH + H(+) [RHEA:17741]
  L-quinate + NAD(+) = 3-dehydroquinate + NADH + H(+) [RHEA:22364]
Step 4 of 7: shikimate dehydrogenase (NADP(+)) (EC 1.1.1.25); quinate/shikimate dehydrogenase [NAD(P)(+)] (EC 1.1.1.282); quinate/shikimate dehydrogenase (NAD(+)) (EC 1.1.1.24). Genes: aroE (ETP43_05445, A0A4Q1RGJ6)
  shikimate + NADP(+) = 3-dehydroshikimate + NADPH + H(+) [RHEA:17737]
  L-quinate + NAD(+) = 3-dehydroquinate + NADH + H(+) [RHEA:22364]
  shikimate + NAD(+) = 3-dehydroshikimate + NADH + H(+) [RHEA:17741]
Step 5 of 7: shikimate kinase (EC 2.7.1.71). Genes: aroK (ETP43_00465, A0A4Q1RE61), aroK (ETP43_05425, A0A4V1NRR8)
  shikimate + ATP = 3-phosphoshikimate + ADP + H(+) [RHEA:13121]
Step 6 of 7: 3-phosphoshikimate 1-carboxyvinyltransferase (EC 2.5.1.19). Genes: aroA (ETP43_08535, A0A4Q1RHZ0)
  3-phosphoshikimate + phosphoenolpyruvate = 5-O-(1-carboxyvinyl)-3-phosphoshikimate + phosphate [RHEA:21256]
Step 7 of 7: chorismate synthase (EC 4.2.3.5). Genes: aroC (ETP43_10335, A0A4Q1RIM5)
  5-O-(1-carboxyvinyl)-3-phosphoshikimate = chorismate + phosphate [RHEA:21020]
